Pyruvate metabolism in Salinivirga cyanobacteriivorans L21 Spi D4
Subsystem of EMBL GEMs Salinivirga cyanobacteriivorans L21 Spi D4, a genome-scale metabolic model of Salinivirga cyanobacteriivorans L21 Spi D4. It holds 6 reactions and 6 genes.
The model file names no subsystems; reactions are grouped by the subsystem or pathway that their identifiers have in BiGG, VMH, KEGG or MetaCyc, so a group may be only a fragment of its pathway.

reaction | equation | compartment | EC | gene rule | PMID
Acetate kinase | Acetate + ATP <=> Acetyl phosphate + ADP | cytosol | 2.7.2.15 | WP_057953893.1 | -
Phosphotransacetylase | Acetyl-CoA + Phosphate <=> Acetyl phosphate + Coenzyme A | cytosol | 2.3.1.8 | WP_057953891.1 or WP_057953895.1 | -
D-Lactaldehyde NAD+ oxidoreductase (glutathione-formylating) | Reduced glutathione + D-Lactaldehyde + Nicotinamide adenine dinucleotide <=> H+ + (R)-S-Lactoylglutathione + Nicotinamide adenine dinucleotide - reduced | cytosol | - | - | -
Oxaloacetate decarboxylase | H+ + Oxaloacetate => CO2 + Pyruvate | cytosol | 4.1.1.3 | WP_057954442.1 | -
Alcohol dehydrogenase  reverse rxn  acetaldehyde   ethanol | Acetaldehyde + H+ + Nicotinamide adenine dinucleotide - reduced => Ethanol + Nicotinamide adenine dinucleotide | cytosol | 1.1.1.71 | WP_057952507.1 | -
Alcohol dehydrogenase (ethanol) | Ethanol + Nicotinamide adenine dinucleotide <=> Acetaldehyde + H+ + Nicotinamide adenine dinucleotide - reduced | cytosol | 1.1.1.71 | WP_057952507.1 or WP_057953573.1 | -